# Exopolysaccharide biosynthesis - Natrinema halophilum
KEGG pathway haly00543
Organism: Natrinema halophilum (Prokaryotes > Archaea > Methanobacteriota > Natrinema)
Derived from the reference map by orthology, which does not show that the pathway is active here.
Class: Metabolism > Glycan biosynthesis and metabolism

[Genes]
- cysE (HYG82_13195): serine O-acetyltransferase [K00640; EC 2.3.1.30]
